Histidine biosynthesis in Haemophilus ducreyi 35000HP

Genome GCF_000007945.1 (Gammaproteobacteria); 2 of 11 orthologous groups present.

- PrsA, Phosphoribosylpyrophosphate synthetase (COG0462; EC 2.7.6.1): HD_RS06640 (WP_010945436.1, 316 aa)
  D-ribose 5-phosphate + ATP = 5-phospho-alpha-D-ribose 1-diphosphate + AMP + H(+)
- HisB1/GmhB, Histidinol phosphatase, HAD superfamily (COG0241; EC 3.1.3.15): HD_RS06810 (WP_010945470.1, 182 aa)
  L-histidinol phosphate + H2O = L-histidinol + phosphate
Not found in this genome: HisG (COG0040), HisI2 (COG0140), HisI1 (COG0139), HisA (COG0106), HisF (COG0107), HisH (COG0118), HisB2 (COG0131), HIS2 (COG1387), HisD (COG0141)
